# Pentose phosphate pathway - Advenella kashmirensis
KEGG pathway aka00030
Organism: Advenella kashmirensis (Prokaryotes > Bacteria > Betaproteobacteria > Advenella)
Projected from a reference pathway through KEGG orthologs, so not all of it need apply to this organism.
Class: Metabolism > Carbohydrate metabolism

## Pentose phosphate pathway (Pentose phosphate cycle) (module M00004, partly present)
1) beta-D-Glucose 6-phosphate => D-Glucono-1,5-lactone 6-phosphate. Reaction R02736 or R10907. No gene is listed for this step.
2) D-Glucono-1,5-lactone 6-phosphate => 6-Phospho-D-gluconate. D-Glucono-1,5-lactone 6-phosphate + H2O <=> 6-Phospho-D-gluconate (R02035, EC 3.1.1.31). Catalysed by 6-phosphogluconolactonase: TKWG_00870.
3) 6-Phospho-D-gluconate => D-Ribulose 5-phosphate. Reaction R01528 or R10221. No gene is listed for this step.
4) D-Ribulose 5-phosphate <=> D-Xylulose 5-phosphate (R01529, EC 5.1.3.1). Catalysed by ribulose-phosphate 3-epimerase: TKWG_03475.
5) From the product of step 3: D-Ribulose 5-phosphate <=> D-Ribose 5-phosphate. D-Ribose 5-phosphate <=> D-Ribulose 5-phosphate (R01056, EC 5.3.1.6). Catalysed by ribose 5-phosphate isomerase A: TKWG_15490.
6) D-Ribose 5-phosphate + D-Xylulose 5-phosphate <=> Sedoheptulose 7-phosphate + D-Glyceraldehyde 3-phosphate. Sedoheptulose 7-phosphate + D-Glyceraldehyde 3-phosphate <=> D-Ribose 5-phosphate + D-Xylulose 5-phosphate (R01641, EC 2.2.1.1). Catalysed by transketolase: TKWG_12520, TKWG_07195, TKWG_07200.
7) Sedoheptulose 7-phosphate + D-Glyceraldehyde 3-phosphate <=> D-Erythrose 4-phosphate + D-Fructose 6-phosphate. Reaction R08575. No gene is listed for this step.
8) D-Erythrose 4-phosphate + D-Xylulose 5-phosphate <=> D-Fructose 6-phosphate + D-Glyceraldehyde 3-phosphate. D-Fructose 6-phosphate + D-Glyceraldehyde 3-phosphate <=> D-Erythrose 4-phosphate + D-Xylulose 5-phosphate (R01067, EC 2.2.1.1). Catalysed by transketolase: TKWG_12520, TKWG_07195, TKWG_07200.
9) D-Fructose 6-phosphate <=> alpha-D-Glucose 6-phosphate. Reaction R13199. No gene is listed for this step.
10) alpha-D-Glucose 6-phosphate <=> beta-D-Glucose 6-phosphate. Reaction R02739. No gene is listed for this step.

## Further reactions
  D-Fructose 1,6-bisphosphate <=> D-Glyceraldehyde 3-phosphate. D-Fructose 1,6-bisphosphate <=> Glycerone phosphate + D-Glyceraldehyde 3-phosphate (R01068, EC 4.1.2.13). Catalysed by fructose-bisphosphate aldolase, class II: TKWG_07265, TKWG_16060.
  2-Dehydro-3-deoxy-6-phospho-D-gluconate <=> D-Glyceraldehyde 3-phosphate + Pyruvate (R05605, EC 4.1.2.14). Catalysed by 2-dehydro-3-deoxyphosphogluconate aldolase / (4S)-4-hydroxy-2-oxoglutarate aldolase: TKWG_24435.
  D-Ribose 5-phosphate <=> 5-Phospho-alpha-D-ribose 1-diphosphate. ATP + D-Ribose 5-phosphate <=> AMP + 5-Phospho-alpha-D-ribose 1-diphosphate (R01049, EC 2.7.6.1). Catalysed by ribose-phosphate pyrophosphokinase: TKWG_20330.
  D-Fructose 1,6-bisphosphate => D-Fructose 6-phosphate. D-Fructose 1,6-bisphosphate + H2O <=> D-Fructose 6-phosphate + Orthophosphate (R00762, EC 3.1.3.11). Catalysed by fructose-1,6-bisphosphatase I / sedoheptulose-1,7-bisphosphatase: TKWG_16035.
  2-Keto-D-gluconic acid => 6-Phospho-2-dehydro-D-gluconate. ATP + 2-Keto-D-gluconic acid <=> ADP + 6-Phospho-2-dehydro-D-gluconate (R02658, EC 2.7.1.13). Catalysed by dehydrogluconokinase: TKWG_24525.
  D-Glucono-1,5-lactone => D-Gluconic acid. D-Glucono-1,5-lactone + H2O <=> D-Gluconic acid (R01519, EC 3.1.1.17). Catalysed by gluconolactonase: TKWG_03875, TKWG_17280.
  alpha-D-Ribose 1-phosphate <=> D-Ribose 5-phosphate (R01057, EC 5.4.2.2). Catalysed by phosphomannomutase / phosphoglucomutase: TKWG_20385.
  D-Glucose => D-Glucono-1,5-lactone. D-Glucose + Ubiquinone <=> D-Glucono-1,5-lactone + Ubiquinol (R06620, EC 1.1.5.2). Catalysed by quinoprotein glucose dehydrogenase: TKWG_02800.
  D-Ribose 1,5-bisphosphate => 5-Phospho-alpha-D-ribose 1-diphosphate. D-Ribose 1,5-bisphosphate + ATP <=> 5-Phospho-alpha-D-ribose 1-diphosphate + ADP (R06836, EC 2.7.4.23). Catalysed by ribose 1,5-bisphosphokinase: TKWG_03985.

## Modules complete in this genome
  PRPP biosynthesis, ribose-5P => PRPP (M00005)
